L-kynurenine degradation in Penicillium nordicum

Class: Amino-acid degradation. Proteins placed by automatic annotation (unreviewed entries).

Sub-pathway: L-alanine and anthranilate from L-kynurenine
Step 1 of 1: kynureninase (EC 3.7.1.3). Genes: BNA5 (ACN38_g7386, A0A0M9WEF4), BNA5 (ACN38_g9151, A0A0N0RY50)
  L-kynurenine + H2O = anthranilate + L-alanine + H(+) [RHEA:16813]
  3-hydroxy-L-kynurenine + H2O = 3-hydroxyanthranilate + L-alanine + H(+) [RHEA:25143]
